C5-Branched dibasic acid metabolism in Mycobacterium farcinogenes
Subsystem of 1802.11 (emmamglass/ProbioticsAndWomensHealth), a genome-scale metabolic model of Mycobacterium farcinogenes. It holds 5 reactions and 11 genes.
The model file names no subsystems; reactions are grouped by the subsystem or pathway that their identifiers have in BiGG, VMH, KEGG or MetaCyc, so a group may be only a fragment of its pathway.
Gene identifiers with a prefix, such as myv:G155_20715, appear to be sequence matches in KEGG and can belong to other species.

- S-Citramalate + Succinyl-CoA <-> L-Citramalyl-CoA + Succinate in the cytosol. Succinyl-CoA:citramalate CoA-transferase (EC 2.8.3.7), encoded by myv:G155_20715 or rca:Rcas_0909 or pdx:Psed_1966 or aef:GEV26_09330 or cau:Caur_0178 or mno:Mnod_6787 or llg:44548918_02119.
- Itaconate + Succinyl-CoA <-> Itaconyl-CoA + Succinate in the cytosol. Succinyl-CoA:citramalate CoA-transferase (EC 2.8.3.20, 2.8.3.7), encoded by myv:G155_20715 or pdx:Psed_1966 or aef:GEV26_09330 or mno:Mnod_6787 or llg:44548918_02119.
- ATP + CoA + Itaconate <-> ADP + Phosphate + Itaconyl-CoA in the cytosol. Itaconate--CoA ligase (ADP-forming) (EC 6.2.1.5), encoded by myv:G155_24505 or myv:G155_24510.
- L-Citramalyl-CoA <-> H2O + Itaconyl-CoA in the cytosol. (3S)-Citramalyl-Coa Hydro-Lyase (Itaconyl-Coa-Forming) (EC 4.2.1.56), encoded by moy:CVS54_01932.
- cis-Aconitate + H+ -> Itaconate + CO2 in the cytosol. cis-Aconitate carboxy-lyase (EC 4.1.1.6), encoded by cbw:RR42_s0411.

Genes: myv:G155_20715, rca:Rcas_0909, pdx:Psed_1966, aef:GEV26_09330, cau:Caur_0178, mno:Mnod_6787, llg:44548918_02119, myv:G155_24505, myv:G155_24510, cbw:RR42_s0411, moy:CVS54_01932